Metabolism of water-soluble vitamins and cofactors

Organism: Bos taurus
Source: Reactome R-BTA-196849; GO: water-soluble vitamin biosynthetic process (GO:0042364)

Inferred computationally, by protein orthology, from the curated human pathway; names of forms and residue numbers follow that pathway's proteins.

Part of: Metabolism of vitamins and cofactors
Contains the pathways:
- Vitamin C (ascorbate) metabolism
- Cobalamin (Cbl, vitamin B12) transport and metabolism
- Vitamin B5 (pantothenate) metabolism
- Nicotinate metabolism
- Metabolism of folate and pterines
- Vitamin B6 activation to pyridoxal phosphate
- Biotin transport and metabolism
- Molybdenum cofactor biosynthesis
- Vitamin B1 (thiamin) metabolism
- Vitamin B2 (riboflavin) metabolism

Members (sub-pathways included) (109): A0A3Q1ME13, A0A3Q1MFR5, A0A3Q1MU29, A0A3Q1N5J2, A0A3Q1N5S3, A0A3Q1NBS4, A0A3Q1NCV5, A0A3Q1NKT9, AASDHPPT, ABCC1, ABCD4, ACACA, ACP5, ALDH1L1, ALDH1L2, AMN, AOX1, BST1, BTD, CBLIF, COASY, CTRB1, CUBN, CYB5A, CYB5R3, DCAKD, DHFR, ENPP1, F1MHB8, FASN, FLAD1, FOLR2, FPGS, GSTO2, HLCS, LDLRAP1, LMBRD1, LOC785216, LRP2, MCCC1, MCCC2, MMAA, MMAB, MMACHC, MMADHC, MMUT, MOCOS, MOCS1, MOCS3, MTHFD1, MTHFD1L, MTHFD2, MTHFD2L, MTHFR, MTHFS, MTR, MTRR, NADK2, NADSYN1, NAMPT, NAXD, NAXE, NFS1, NMNAT1, NMNAT2, NMRK1, NMRK2, NNMT, NT5E, NUDT12, PANK1, PANK2, PANK3, PANK4, PC, PCCA, PCCB, PDXK, PDZD11, PNPO, PPCDC, PPCS, PRSS2, RFK, RNLS, SHMT1, SHMT2, SLC19A2, SLC19A3, SLC23A1, SLC23A2, SLC25A16, SLC25A19, SLC25A32, SLC25A42, SLC25A51, SLC2A1, SLC2A3, SLC46A1, SLC52A2, SLC52A3, SLC5A6, SLC5A8, TCN1, TCN2, THTPA, TPK1, VNN1, VNN2